# Biotin metabolism - Nonomuraea fuscirosea
KEGG pathway nfs00780
Organism: Nonomuraea fuscirosea (Prokaryotes > Bacteria > Actinomycetota > Nonomuraea)
Derived from the reference map by orthology, which does not show that the pathway is active here.
Class: Metabolism > Metabolism of cofactors and vitamins

[Biotin biosynthesis, BioU pathway, pimeloyl-ACP/CoA => biotin (module M00950, partly present)]
1) Pimeloyl-[acyl-carrier protein] => 8-Amino-7-oxononanoate. Pimeloyl-[acyl-carrier protein] + L-Alanine <=> 8-Amino-7-oxononanoate + Acyl-carrier protein + CO2 (R10124, EC 2.3.1.47). Catalysed by 8-amino-7-oxononanoate synthase: OIE67_18340.
2) New starting compound: Pimeloyl-CoA => 8-Amino-7-oxononanoate. Pimeloyl-CoA + L-Alanine <=> 8-Amino-7-oxononanoate + CoA + CO2 (R03210, EC 2.3.1.47). Catalysed by 8-amino-7-oxononanoate synthase: OIE67_18340.
3) 8-Amino-7-oxononanoate => 8-Amino-7-(carboxyamino)nonanoate. Reaction R12935. No gene is listed for this step.
4) 8-Amino-7-(carboxyamino)nonanoate => Dethiobiotin. 8-Amino-7-(carboxyamino)nonanoate + ATP <=> Dethiobiotin + ADP + Orthophosphate (R12934, EC 6.3.3.3). Catalysed by dethiobiotin synthetase: OIE67_00180.
5) Dethiobiotin => Biotin. Reaction R01078. No gene is listed for this step.

[Further reactions]
* Malonyl-[acp] methyl ester => 3-Ketoglutaryl-[acp] methyl ester. Malonyl-[acp] methyl ester + Malonyl-[acyl-carrier protein] <=> 3-Ketoglutaryl-[acp] methyl ester + CO2 + Acyl-carrier protein (R10115, EC 2.3.1.179). Catalysed by 3-oxoacyl-[acyl-carrier-protein] synthase II: fabF (OIE67_06705), OIE67_18350, OIE67_47840.
* 3-Ketoglutaryl-[acp] methyl ester => 3-Hydroxyglutaryl-[acp] methyl ester. 3-Ketoglutaryl-[acp] methyl ester + NADPH + H+ <=> 3-Hydroxyglutaryl-[acp] methyl ester + NADP+ (R10116, EC 1.1.1.100). Catalysed by 3-oxoacyl-[acyl-carrier protein] reductase: OIE67_05405, OIE67_06210, OIE67_10075, OIE67_11195, OIE67_11460, fabG (OIE67_13045), OIE67_17810, OIE67_22280, OIE67_23115, OIE67_31705, OIE67_36195, OIE67_39110, OIE67_41775, OIE67_53075, OIE67_53660.
* Glutaryl-[acp] methyl ester => 3-Ketopimeloyl-[acp] methyl ester. Glutaryl-[acp] methyl ester + Malonyl-[acyl-carrier protein] <=> 3-Ketopimeloyl-[acp] methyl ester + CO2 + Acyl-carrier protein (R10119, EC 2.3.1.179). Catalysed by 3-oxoacyl-[acyl-carrier-protein] synthase II: fabF, OIE67_18350, OIE67_47840.
* 3-Ketopimeloyl-[acp] methyl ester => 3-Hydroxypimeloyl-[acp] methyl ester. 3-Ketopimeloyl-[acp] methyl ester + NADPH + H+ <=> 3-Hydroxypimeloyl-[acp] methyl ester + NADP+ (R10120, EC 1.1.1.100). Catalysed by 3-oxoacyl-[acyl-carrier protein] reductase: OIE67_05405, OIE67_06210, OIE67_10075, OIE67_11195, OIE67_11460, fabG, OIE67_17810, OIE67_22280, OIE67_23115, OIE67_31705, OIE67_36195, OIE67_39110, OIE67_41775, OIE67_53075, OIE67_53660.
* 7,8-Diaminononanoate => Dethiobiotin. ATP + 7,8-Diaminononanoate + CO2 <=> ADP + Orthophosphate + Dethiobiotin (R03182, EC 6.3.3.3). Catalysed by dethiobiotin synthetase: OIE67_00180.
* Biotin => Biotinyl-5'-AMP. ATP + Biotin <=> Diphosphate + Biotinyl-5'-AMP (R01074, EC 6.3.4.15). Catalysed by BirA family transcriptional regulator, biotin operon repressor / biotin---[acetyl-CoA-carboxylase] ligase: OIE67_40695.
* Biotinyl-5'-AMP => Holo-[carboxylase]. Biotinyl-5'-AMP + Apo-[carboxylase] <=> AMP + Holo-[carboxylase] (R05145, EC 6.3.4.15). Catalysed by BirA family transcriptional regulator, biotin operon repressor / biotin---[acetyl-CoA-carboxylase] ligase: OIE67_40695.
